Protein translocation > chloroplast > inner envelope TIC translocation system > regulatory factor (Tic22)
Marchantia polymorpha, MapMan bin assignment (PLAZA 5.0)

Identifier: 23.1.3.6
Parent bin: Protein translocation > chloroplast > inner envelope TIC translocation system

Genes assigned to this bin (1):
- Mapoly0066s0055
